Pentose phosphate pathway in Arenimonas fontis

Class: Carbohydrate degradation. Proteins placed by automatic annotation (unreviewed entries).

Sub-pathway: D-ribose 5-phosphate from D-ribulose 5-phosphate (non-oxidative stage)
Step 1 of 1: ribose-5-phosphate isomerase (EC 5.3.1.6). Genes: rpiA (F0415_07070, A0A5B2ZCQ6)
  aldehydo-D-ribose 5-phosphate = D-ribulose 5-phosphate [RHEA:14657]
